A KEGG organism pathway
Organism: Acetoanaerobium sticklandii (Prokaryotes > Bacteria > Clostridia > Acetoanaerobium)
Genes are placed on KEGG's reference pathway by orthology. The organism may not use every step.

Reactions:
- Malonyl-CoA + Acyl-carrier protein => Malonyl-[acyl-carrier protein]. Malonyl-CoA + Acyl-carrier protein <=> CoA + Malonyl-[acyl-carrier protein] (R01626, EC 2.3.1.39). Catalysed by [acyl-carrier-protein] S-malonyltransferase: fabD (CLOST_0897).
- Apo-[acyl-carrier protein] => Acyl-carrier protein. CoA + Apo-[acyl-carrier protein] <=> Adenosine 3',5'-bisphosphate + Acyl-carrier protein (R01625, EC 2.7.8.7). Catalysed by holo-[acyl-carrier protein] synthase: acpS (CLOST_2113).

Other genes on the map:
- acpP (CLOST_0895): acyl carrier protein (ACP) [K02078]
- acpP (CLOST_1936): acyl carrier protein (ACP) [K02078]

This pathway is Mycolic acid biosynthesis - Acetoanaerobium sticklandii.
KEGG pathway cst00074
Class: Metabolism > Lipid metabolism
